Organism: Sphingomicrobium lutaoense. Proteins placed by automatic annotation (unreviewed entries).

Sub-pathway: isocitrate from oxaloacetate
Step 1 of 2: citrate synthase (unknown stereospecificity) (EC 2.3.3.16); citrate (Si)-synthase (EC 2.3.3.1). Genes: FHS50_000883 (A0A839YZH1)
  oxaloacetate + acetyl-CoA + H2O = citrate + CoA + H(+) [RHEA:16845]
Step 2 of 2: aconitate hydratase (EC 4.2.1.3); 2-methylisocitrate dehydratase (EC 4.2.1.99). Genes: FHS50_002101 (A0A839Z138)
  citrate = D-threo-isocitrate [RHEA:10336]
  (2S,3R)-3-hydroxybutane-1,2,3-tricarboxylate = 2-methyl-cis-aconitate + H2O [RHEA:17941]

Sub-pathway: succinate from succinyl-CoA (ligase route)
Step 1 of 1: succinate--CoA ligase (ADP-forming) (EC 6.2.1.5); succinate--CoA ligase (GDP-forming) (EC 6.2.1.4). Genes: sucD (FHS50_001345, A0A839Z3Z1)
  succinate + ATP + CoA = succinyl-CoA + ADP + phosphate [RHEA:17661]
  GTP + succinate + CoA = succinyl-CoA + GDP + phosphate [RHEA:22120]
Step 1 of 1: succinate--CoA ligase (ADP-forming) (EC 6.2.1.5); succinate--CoA ligase (GDP-forming) (EC 6.2.1.4); malate--CoA ligase (EC 6.2.1.9). Genes: sucC (FHS50_001678, A0A839Z029)
  succinate + ATP + CoA = succinyl-CoA + ADP + phosphate [RHEA:17661]
  GTP + succinate + CoA = succinyl-CoA + GDP + phosphate [RHEA:22120]
  (S)-malate + ATP + CoA = (S)-malyl-CoA + ADP + phosphate [RHEA:26193]

Sub-pathway: fumarate from succinate (eukaryal route)
Step 1 of 1: succinate dehydrogenase (EC 1.3.5.1). Genes: FHS50_001352 (A0A839YYW3), FHS50_001505 (A0A839Z4E7)
  a quinone + succinate = fumarate + a quinol [RHEA:40523]

Sub-pathway: (S)-malate from fumarate
Step 1 of 1: fumarate hydratase (EC 4.2.1.2). Genes: fumC (FHS50_002098, A0A839Z1B3)
  (S)-malate = fumarate + H2O [RHEA:12460]

Not placed at a step:
Other members. Genes: FHS50_001506 (A0A839Z3T9)

Pathway: tricarboxylic acid cycle (carbohydrate metabolism) in Sphingomicrobium lutaoense.
